EMBL GEMs Stenotrophomonas daejeonensis JCM 16244: Histidine metabolism
Organism: Stenotrophomonas daejeonensis JCM 16244
16 reactions and 14 genes.
The model file names no subsystems; reactions are grouped by the subsystem or pathway that their identifiers have in BiGG, VMH, KEGG or MetaCyc, so a group may be only a fragment of its pathway.

reaction | equation | compartment | EC | gene rule | PMID
ALLTAHr: Allantoate amidinohydrolase  reversible | Allantoate + H2O <-> (-)-Ureidoglycolate + Urea | cytosol | 3.5.3.4 | - | -
PRPPS: Phosphoribosylpyrophosphate synthetase | ATP + Alpha-D-Ribose 5-phosphate <-> AMP + H+ + 5-Phospho-alpha-D-ribose 1-diphosphate | cytosol | 2.7.6.1 | WP_057639310.1 | -
ATPPRT: ATP phosphoribosyltransferase | ATP + 5-Phospho-alpha-D-ribose 1-diphosphate -> Diphosphate + 1-(5-Phosphoribosyl)-ATP | cytosol | 2.4.2.17 | WP_057641765.1 | -
PRATPP: Phosphoribosyl-ATP pyrophosphatase | H2O + 1-(5-Phosphoribosyl)-ATP -> H+ + Diphosphate + 1-(5-Phosphoribosyl)-AMP | cytosol | 3.6.1.31 | WP_057641772.1 | -
PRAMPC: Phosphoribosyl-AMP cyclohydrolase | H2O + 1-(5-Phosphoribosyl)-AMP -> 1-(5-Phosphoribosyl)-5-[(5-phosphoribosylamino)methylideneamino]imidazole-4-carboxamide | cytosol | 3.5.4.19 | WP_057641772.1 | -
PRMICI: 1-(5-phosphoribosyl)-5-[(5-phosphoribosylamino)methylideneamino)imidazole-4-carboxamide isomerase | 1-(5-Phosphoribosyl)-5-[(5-phosphoribosylamino)methylideneamino]imidazole-4-carboxamide <-> 5-[(5-phospho-1-deoxyribulos-1-ylamino)methylideneamino]-1-(5-phosphoribosyl)imidazole-4-carboxamide | cytosol | 5.3.1.16 | WP_057641770.1 | -
IG3PS: Imidazole-glycerol-3-phosphate synthase | L-Glutamine + 5-[(5-phospho-1-deoxyribulos-1-ylamino)methylideneamino]-1-(5-phosphoribosyl)imidazole-4-carboxamide -> 5-Amino-1-(5-Phospho-D-ribosyl)imidazole-4-carboxamide + D-erythro-1-(Imidazol-4-yl)glycerol 3-phosphate + L-Glutamate + H+ | cytosol | 4.1.3.- | WP_057641769.1 and WP_057641771.1 | -
IGPDH: Imidazoleglycerol-phosphate dehydratase | D-erythro-1-(Imidazol-4-yl)glycerol 3-phosphate -> H2O + 3-(Imidazol-4-yl)-2-oxopropyl phosphate | cytosol | 4.2.1.19 | WP_057641768.1 | -
HSTPT: Histidinol-phosphate transaminase | L-Glutamate + 3-(Imidazol-4-yl)-2-oxopropyl phosphate -> 2-Oxoglutarate + L-Histidinol phosphate | cytosol | 2.6.1.9 | WP_057641767.1 | -
HISTP: Histidinol-phosphatase | H2O + L-Histidinol phosphate -> L-Histidinol + Phosphate | cytosol | 3.1.3.15 | WP_057641768.1 | -
HISTD: Histidinol dehydrogenase | H2O + L-Histidinol + 2 NAD+ -> 3 H+ + L-Histidine + 2 NADH | cytosol | 1.1.1.23 | WP_057641766.1 | -
HISDr: Histidase r | L-Histidine -> Ammonium + Urocanate | cytosol | 4.3.1.3 | WP_057641035.1 | -
URCN: Urocanase | H2O + Urocanate -> 4-Imidazolone-5-propanoate | cytosol | 4.2.1.49 | WP_057641037.1 | -
IZPN: Imidazolonepropionase | H2O + 4-Imidazolone-5-propanoate -> H+ + N-Formimidoyl-L-glutamate | cytosol | 3.5.2.7 | WP_057641034.1 | -
FORGLUIH | 2 H+ + H2O + N-Formimidoyl-L-glutamate -> Ammonia + N-Formyl-L-glutamate | cytosol | 3.5.3.13 | WP_057641033.1 | -
NFORGLUAH: N-Formyl-L-glutamate amidohydrolase | H2O + N-Formyl-L-glutamate -> Formate + L-Glutamate + 2 H+ | cytosol | 3.5.1.68 | WP_057641036.1 | -